Carotenoid biosynthesis - Aequorivita ciconiae
KEGG pathway aev00906
Organism: Aequorivita ciconiae (Prokaryotes > Bacteria > Bacteroidota > Aequorivita)
The steps and any description are KEGG's general ones. This genome's genes are matched to them by orthology.
Class: Metabolism > Metabolism of terpenoids and polyketides

Lycopene biosynthesis, geranylgeranyl-PP => lycopene (module M00097, complete in this genome):
Step 1: Geranylgeranyl diphosphate => Prephytoene diphosphate. 2 Geranylgeranyl diphosphate <=> Diphosphate + Prephytoene diphosphate (R02065, EC 2.5.1.32). Catalysed by 15-cis-phytoene synthase: EI546_03780.
Step 2: Prephytoene diphosphate => 15-cis-Phytoene. Prephytoene diphosphate <=> Diphosphate + 15-cis-Phytoene (R04218, EC 2.5.1.32). Catalysed by 15-cis-phytoene synthase: EI546_03780.
Step 3: 15-cis-Phytoene => 15,9'-dicis-Phytofluene. Reaction R09653. No gene is listed for this step.
Step 4: 15,9'-dicis-Phytofluene => 9,15,9'-tricis-zeta-Carotene. Reaction R09654. No gene is listed for this step.
Step 5: 9,15,9'-tricis-zeta-Carotene => 9,9'-dicis-zeta-Carotene. Reaction R09655. No gene is listed for this step.
Step 6: 9,9'-dicis-zeta-Carotene => 7,9,9'-tricis-Neurosporene. Reaction R09656. No gene is listed for this step.
Step 7: 7,9,9'-tricis-Neurosporene => 7,9,7',9'-tetracis-Lycopene. Reaction R09658. No gene is listed for this step.
Step 8: 7,9,7',9'-tetracis-Lycopene => Lycopene. Reaction R07512. No gene is listed for this step.
Step 9: From the product of step 2: 15-cis-Phytoene => all-trans-Phytofluene. 15-cis-Phytoene + Acceptor <=> all-trans-Phytofluene + Reduced acceptor (R09692, EC 1.3.99.28, 1.3.99.29, 1.3.99.31). Catalysed by phytoene desaturase: crtI (EI546_03785).
Step 10: all-trans-Phytofluene => all-trans-zeta-Carotene. all-trans-Phytofluene + Acceptor <=> all-trans-zeta-Carotene + Reduced acceptor (R04787, EC 1.3.99.28, 1.3.99.29, 1.3.99.31). Catalysed by phytoene desaturase: crtI.
Step 11: all-trans-zeta-Carotene => all-trans-Neurosporene. all-trans-zeta-Carotene + Reduced acceptor + Oxygen <=> all-trans-Neurosporene + 2 H2O + Acceptor (R04798, EC 1.3.99.26, 1.3.99.28, 1.3.99.31). Catalysed by phytoene desaturase: crtI.
Step 12: all-trans-Neurosporene => Lycopene. all-trans-Neurosporene + Reduced acceptor + Oxygen <=> Lycopene + Acceptor + 2 H2O (R04800, EC 1.3.99.26, 1.3.99.31). Catalysed by phytoene desaturase: crtI.

Zeaxanthin biosynthesis, lycopene => beta-carotene => zeaxanthin (module M01045, partly present):
Step 1: Lycopene => gamma-Carotene. Reaction R05341. No gene is listed for this step.
Step 2: gamma-Carotene => beta-Carotene. Reaction R03824. No gene is listed for this step.
Step 3: beta-Carotene => beta-Cryptoxanthin. beta-Carotene + 2 Reduced ferredoxin + H+ + Oxygen <=> beta-Cryptoxanthin + 2 Oxidized ferredoxin + H2O (R07558, EC 1.14.15.24). Catalysed by beta-carotene 3-hydroxylase: EI546_03765.
Step 4: beta-Cryptoxanthin => Zeaxanthin. beta-Cryptoxanthin + 2 Reduced ferredoxin + H+ + Oxygen <=> Zeaxanthin + 2 Oxidized ferredoxin + H2O (R07559, EC 1.14.15.24). Catalysed by beta-carotene 3-hydroxylase: EI546_03765.

Further reactions:
  alpha-Carotene => Zeinoxanthin. alpha-Carotene + 2 Reduced ferredoxin + H+ + Oxygen <=> Zeinoxanthin + 2 Oxidized ferredoxin + H2O (R07530, EC 1.14.15.24). Catalysed by beta-carotene 3-hydroxylase: EI546_03765.
  Canthaxanthin => Phoenicoxanthin. Canthaxanthin + 2 Reduced ferredoxin + H+ + Oxygen <=> Phoenicoxanthin + 2 Oxidized ferredoxin + H2O (R07568, EC 1.14.15.24). Catalysed by beta-carotene 3-hydroxylase: EI546_03765.
  Phoenicoxanthin => Astaxanthin. Phoenicoxanthin + 2 Reduced ferredoxin + H+ + Oxygen <=> Astaxanthin + 2 Oxidized ferredoxin + H2O (R07572, EC 1.14.15.24). Catalysed by beta-carotene 3-hydroxylase: EI546_03765.
  Prephytoene diphosphate => 15-cis-Phytoene. Prephytoene diphosphate <=> all-trans-Phytoene + Diphosphate (R07270, EC 2.5.1.32). Catalysed by 15-cis-phytoene synthase: EI546_03780.
  alpha-Cryptoxanthin => Lutein. alpha-Cryptoxanthin + 2 Reduced ferredoxin + H+ + Oxygen <=> Lutein + 2 Oxidized ferredoxin + H2O (R07851, EC 1.14.15.24). Catalysed by beta-carotene 3-hydroxylase: EI546_03765.
  Echinenone => 3'-Hydroxyechinenone. Echinenone + 2 Reduced ferredoxin + H+ + Oxygen <=> 3'-Hydroxyechinenone + 2 Oxidized ferredoxin + H2O (R07561, EC 1.14.15.24). Catalysed by beta-carotene 3-hydroxylase: EI546_03765.
  3'-Hydroxyechinenone => Adonixanthin. 3'-Hydroxyechinenone + 2 Reduced ferredoxin + H+ + Oxygen <=> Adonixanthin + 2 Oxidized ferredoxin + H2O (R07569, EC 1.14.15.24). Catalysed by beta-carotene 3-hydroxylase: EI546_03765.
  Echinenone => 3-Hydroxyechinenone. Echinenone + 2 Reduced ferredoxin + H+ + Oxygen <=> 3-Hydroxyechinenone + 2 Oxidized ferredoxin + H2O (R07562, EC 1.14.15.24). Catalysed by beta-carotene 3-hydroxylase: EI546_03765.
  3-Hydroxyechinenone => Adonixanthin. 3-Hydroxyechinenone + 2 Reduced ferredoxin + H+ + Oxygen <=> Adonixanthin + 2 Oxidized ferredoxin + H2O (R07570, EC 1.14.15.24). Catalysed by beta-carotene 3-hydroxylase: EI546_03765.

Modules complete in this genome:
  Lycopene biosynthesis, geranylgeranyl-PP => lycopene (M00097)
